Organism: Aliiroseovarius pelagivivens. Proteins placed by automatic annotation (unreviewed entries).

Member: 4-hydroxybenzoate polyprenyltransferase (EC 2.5.1.39). Genes: ubiA (ALP8811_02398, A0A2R8AMV3)
  all-trans-octaprenyl diphosphate + 4-hydroxybenzoate = 4-hydroxy-3-(all-trans-octaprenyl)benzoate + diphosphate [RHEA:27782]
Member: 2-methoxy-6-polyprenyl-1,4-benzoquinol methylase (EC 2.1.1.201); demethylmenaquinone methyltransferase (EC 2.1.1.163). Genes: ubiE_2 (ALP8811_02728, A0A2R8ARV0)
  a 2-methoxy-6-(all-trans-polyprenyl)benzene-1,4-diol + S-adenosyl-L-methionine = a 5-methoxy-2-methyl-3-(all-trans-polyprenyl)benzene-1,4-diol + S-adenosyl-L-homocysteine + H(+) [RHEA:28286]
  a 2-demethylmenaquinol + S-adenosyl-L-methionine = a menaquinol + S-adenosyl-L-homocysteine + H(+) [RHEA:42640]
Member: 3-demethylubiquinol 3-O-methyltransferase (EC 2.1.1.64); 2-polyprenyl-6-hydroxyphenol methylase (EC 2.1.1.222). Genes: ubiG_2 (ALP8811_02957, A0A2R8ASI8)
  a 3-demethylubiquinol + S-adenosyl-L-methionine = a ubiquinol + S-adenosyl-L-homocysteine + H(+) [RHEA:44380]
  a 3-(all-trans-polyprenyl)benzene-1,2-diol + S-adenosyl-L-methionine = a 2-methoxy-6-(all-trans-polyprenyl)phenol + S-adenosyl-L-homocysteine + H(+) [RHEA:31411]
Other members. Genes: ubiI (ALP8811_00451, A0A2R8AHC5), ubiB (ALP8811_02729, A0A2R8ASE8), ubiH (ALP8811_03119, A0A2R8AT24)

Pathway: ubiquinone biosynthesis (cofactor biosynthesis) in Aliiroseovarius pelagivivens.
